Glycerolipid metabolism in Streptococcus vulneris
Subsystem of 2853160.3 (emmamglass/ProbioticsAndWomensHealth), a genome-scale metabolic model of Streptococcus vulneris. It holds 5 reactions and 7 genes.
The model file names no subsystems; reactions are grouped by the subsystem or pathway that their identifiers have in BiGG, VMH, KEGG or MetaCyc, so a group may be only a fragment of its pathway.
Identifiers like cgy:CGLY_07310 are KEGG genes, often of other species, which seem to stand in for this genome's matching genes.

1. Acyl-Coa:1,2-Diacyl-Sn-Glycerol O-Acyltransferase (rxn06145_c), EC 2.3.1.20
   CoA + Triglyceride <=> 1,2-Diacyl-sn-glycerol + Acyl-CoA  (cytosol)
   Genes: cgy:CGLY_07310 or salj:SMD11_0769

2. ATP:1,2-diacylglycerol 3-phosphotransferase (rxn06139_c), EC 2.7.1.107
   ATP + 1,2-Diacyl-sn-glycerol <=> ADP + H+ + 1,2-diacyl-sn-glycerol 3-phosphate  (cytosol)
   Genes: jeo:JMA_07860 or apr:Apre_0330

3. UDPglucose:1,2-diacylglycerol 3-D-glucosyltransferase (rxn06219_c), EC 2.4.1.157, 2.4.1.336
   UDP-glucose + 1,2-Diacyl-sn-glycerol <=> Glcbeta1->3acyl2Gro + UDP  (cytosol)
   Genes: taci:TDSAC_0171

4. Phosphatidylglycerol:Membrane-Derived-Oligosaccharide-D-Glucose Glycerophosphotransferase (rxn06850_c), EC 2.7.8.20
   Diglucosyl-diacylglycerol + Phosphatidylglycerol <=> Glycerophosphoglycoglycerolipid + 1,2-Diacyl-sn-glycerol  (cytosol)
   Genes: sgw:D7D53_05300

5. ATP:glycerol 3-phosphotransferase (rxn00615_c), EC 2.7.1.30
   ATP + Glycerol <=> ADP + H+ + Glycerol-3-phosphate  (cytosol)
   Genes: sgw:D7D53_09370